Organism: Erysiphe necator. Proteins placed by automatic annotation (unreviewed entries).

Member: glycogen(starch) synthase (EC 2.4.1.11). Genes: EV44_g2684 (A0A0B1PCU3)
  [(1->4)-alpha-D-glucosyl](n) + UDP-alpha-D-glucose = [(1->4)-alpha-D-glucosyl](n+1) + UDP + H(+) [RHEA:18549]
Other members. Genes: EV44_g4711 (A0A0B1P592)

Pathway: glycogen biosynthesis (glycan biosynthesis) in Erysiphe necator.
